# Sulfur relay system - Zobellia galactanivorans
KEGG pathway zga04122
Organism: Zobellia galactanivorans (Prokaryotes > Bacteria > Bacteroidota > Zobellia)
Projected from a reference pathway through KEGG orthologs, so not all of it need apply to this organism.
Class: Genetic Information Processing > Folding, sorting and degradation

## Interactions and regulation (reference wiring, genes placed by orthology)
  Key: -> activation, -| inhibition, => induced expression, =| repressed expression, --- binding, -+- dissociation, ..> indirect effect, -/- lost interaction, ... state change.
  iscS -> moeB

## Genes
  iscS (ZOBELLIA_3138): Cysteine desulfurase [K04487; EC 2.8.1.7]
  trmU (ZOBELLIA_552): tRNA (5-methylaminomethyl-2-thiouridylate)-methyltransferase [K00566; EC 2.8.1.13]
  moaE2 (ZOBELLIA_3216): Molybdopterin synthase, large subunit [K03635; EC 2.8.1.12]
  moaE1 (ZOBELLIA_3680): Molybdopterin synthase, large subunit [K03635; EC 2.8.1.12]
  moaA (ZOBELLIA_3681): Molybdenum cofactor biosynthesis protein A [K03639; EC 4.1.99.22]
  moeB (ZOBELLIA_3684): Molybdopterin synthase activating protein [K21147; EC 2.7.7.80, 2.7.7.-, 2.8.1.11, 2.8.1.-]
  moaC (ZOBELLIA_3682): Molybdenum cofactor biosynthesis protein C [K03637; EC 4.6.1.17]
  thiS (ZOBELLIA_3653): Sulfur transfer protein ThiS [K03154]
